Organism: Solanum tuberosum
Source: MapMan bin assignment (PLAZA 5.0)

TNL-mediated (65):
- LOC102579831 (TMV resistance protein N)
- LOC102580370 (TMV resistance protein N-like)
- LOC102580902 (TMV resistance protein N-like)
- LOC102581243 (TMV resistance protein N-like)
- LOC102582749 (TMV resistance protein N)
- LOC102584106 (TMV resistance protein N-like)
- LOC102585272 (TMV resistance protein N-like)
- LOC102587037 (TMV resistance protein N-like)
- LOC102587199 (TMV resistance protein N-like)
- LOC102587526 (TMV resistance protein N-like)
- LOC102591050 (TMV resistance protein N-like)
- LOC102594838 (protein PHLOEM PROTEIN 2-LIKE A5-like)
- LOC102595223 (TMV resistance protein N-like)
- LOC102595535 (TMV resistance protein N-like)
- LOC102597316 (TMV resistance protein N-like)
- LOC102597447 (TMV resistance protein N-like)
- LOC102597811 (protein PHLOEM PROTEIN 2-LIKE A8-like)
- LOC102599323 (TMV resistance protein N-like)
- LOC102600816 (TMV resistance protein N-like)
- LOC102603934 (TMV resistance protein N-like)
- LOC102604105 (toll/interleukin-1 receptor-like protein)
- LOC102604473 (TMV resistance protein N-like)
- LOC102606069 (TMV resistance protein N-like)
- LOC107057669 (TMV resistance protein N-like)
- LOC107058378 (TMV resistance protein N-like)
- LOC107063491 (TMV resistance protein N-like)
- PGSC0003DMG400000888
- PGSC0003DMG400000889
- PGSC0003DMG400001756
- PGSC0003DMG400002357
- PGSC0003DMG400003356
- PGSC0003DMG400003445
- PGSC0003DMG400004521
- PGSC0003DMG400007743
- PGSC0003DMG400007999
- PGSC0003DMG400009686
- PGSC0003DMG400010965
- PGSC0003DMG400013090
- PGSC0003DMG400013095
- PGSC0003DMG400013543
- PGSC0003DMG400015693
- PGSC0003DMG400016983
- PGSC0003DMG400018213
- PGSC0003DMG400018428
- PGSC0003DMG400018429
- PGSC0003DMG400019928
- PGSC0003DMG400020580
- PGSC0003DMG400020728
- PGSC0003DMG400020913
- PGSC0003DMG400024206
- PGSC0003DMG400026104
- PGSC0003DMG400026433
- PGSC0003DMG400031477
- PGSC0003DMG400043376
- PGSC0003DMG400044837
- PGSC0003DMG401012062
- PGSC0003DMG401015682
- PGSC0003DMG401016981
- PGSC0003DMG401022603
- PGSC0003DMG401026432
- PGSC0003DMG401030700
- PGSC0003DMG402002428
- PGSC0003DMG402016979
- PGSC0003DMG402016981
- PGSC0003DMG403016981

RIN4-RPM1 immune signalling (10):
LOC102578605 LOC102579698 LOC102580142 LOC102583531 LOC102586111 LOC102595032 LOC102596147 LOC102599519 LOC102603555 PGSC0003DMG400020099

Regulatory protein (1):
- LOC102589039 (protein NDR1-like)

EDS1-PAD4/SAG101 signalling heterodimers (4):
LOC102579438, LOC102585975, LOC102586622, PGSC0003DMG400033029

Co-regulatory protein (1):
PGSC0003DMG400027380

Suppressor protein (1):
LOC102602739

MapMan bin: External stimuli response > pathogen > effector-triggered immunity (ETI) network
Identifier: 26.9.2
Parent bin: External stimuli response > pathogen
Child terms with annotated genes: External stimuli response > pathogen > effector-triggered immunity (ETI) network > TNL-mediated effector-triggered immunity (65); External stimuli response > pathogen > effector-triggered immunity (ETI) network > RIN4-RPM1 immune signalling (10); External stimuli response > pathogen > effector-triggered immunity (ETI) network > regulatory protein (NDR1) (1); External stimuli response > pathogen > effector-triggered immunity (ETI) network > EDS1-PAD4/SAG101 signalling heterodimers (4); External stimuli response > pathogen > effector-triggered immunity (ETI) network > co-regulatory protein (RAR1) (1); External stimuli response > pathogen > effector-triggered immunity (ETI) network > immunity suppressor protein (SOBER/TIPSY) (1)
